Organism: Halovivax asiaticus JCM 14624. Proteins placed by automatic annotation (unreviewed entries).

Sub-pathway: XMP from IMP
Step 1 of 1: IMP dehydrogenase (EC 1.1.1.205). Genes: guaB (C479_01286, M0BR02)
  IMP + NAD(+) + H2O = XMP + NADH + H(+) [RHEA:11708]

Pathway: XMP biosynthesis via de novo pathway (purine metabolism) in Halovivax asiaticus JCM 14624.
